CDP-diacylglycerol biosynthesis in Chloroherpeton thalassium ATCC 35110

Class: Phospholipid metabolism. Proteins placed by automatic annotation (unreviewed entries).

Sub-pathway: CDP-diacylglycerol from sn-glycerol 3-phosphate
Step 3 of 3: phosphatidate cytidylyltransferase (EC 2.7.7.41). Genes: Ctha_0012 (B3QS93)
  a 1,2-diacyl-sn-glycero-3-phosphate + CTP + H(+) = a CDP-1,2-diacyl-sn-glycerol + diphosphate [RHEA:16229]
